Type III secretion system in Promethearchaeum syntrophicum

Genome GCF_008000775.1 (Asgardarchaeota); 1 of 37 orthologous groups present.

- YopM, Type III secretion system effector YopM, contains leucine-rich repeats (COG4886): DSAG12_RS00305 (WP_147661214.1, 629 aa), DSAG12_RS03005 (WP_147661728.1, 704 aa), DSAG12_RS03015 (WP_147661730.1, 459 aa), DSAG12_RS03935 (WP_147661904.1, 712 aa), DSAG12_RS04105 (WP_147661936.1, 102 aa), DSAG12_RS04110 (WP_162306549.1, 153 aa), DSAG12_RS05015 (WP_147662108.1, 956 aa), DSAG12_RS05500 (WP_147662201.1, 319 aa), DSAG12_RS05520 (WP_147662205.1, 617 aa), DSAG12_RS06145 (WP_147662328.1, 427 aa), DSAG12_RS06215 (WP_147662342.1, 398 aa), DSAG12_RS06965 (WP_147662486.1, 890 aa), DSAG12_RS07515 (WP_147662592.1, 460 aa), DSAG12_RS08050 (WP_147662698.1, 421 aa), DSAG12_RS08195 (WP_147662726.1, 238 aa), DSAG12_RS09730 (WP_147663015.1, 347 aa), DSAG12_RS09735 (WP_147663016.1, 386 aa), DSAG12_RS10440 (WP_147663154.1, 214 aa), DSAG12_RS10800 (WP_147663233.1, 376 aa), DSAG12_RS11645 (WP_147663394.1, 601 aa), DSAG12_RS11790 (WP_147663423.1, 409 aa), DSAG12_RS11795 (WP_147663424.1, 379 aa), DSAG12_RS12755 (WP_147663678.1, 688 aa), DSAG12_RS13000 (WP_162306719.1, 752 aa), DSAG12_RS13005 (WP_147663727.1, 604 aa), DSAG12_RS13060 (WP_147663738.1, 1083 aa), DSAG12_RS13075 (WP_147663741.1, 383 aa), DSAG12_RS13130 (WP_147663752.1, 390 aa), DSAG12_RS14675 (WP_147664050.1, 383 aa), DSAG12_RS14690 (WP_147664052.1, 471 aa), DSAG12_RS14985 (WP_147664108.1, 1772 aa), DSAG12_RS15575 (WP_147664216.1, 392 aa), DSAG12_RS17230 (WP_147664534.1, 549 aa), DSAG12_RS17555 (WP_147664598.1, 458 aa), DSAG12_RS17750 (WP_147664637.1, 205 aa), DSAG12_RS17895 (WP_147664666.1, 541 aa), DSAG12_RS19125 (WP_147664932.1, 225 aa)
Not found in this genome: FlgN (COG3418), MltE (COG0741), LcrH (COG6021), LcrQ (COG6030), SctA (COG6009), SctB (COG6010), SctD (COG6011), SctE (COG5613), SctF (COG6012), SctG (COG3126), SctI (COG6013), SctJ (COG4669), SctK (COG6014), SctL (COG1317), SctN (COG1157), SctO (COG6015), SctP (COG6016), SctQ (COG1886), SctR (COG4790), SctS (COG4794), SctT (COG4791), SctU (COG4792), SctV (COG4789), SctW (COG6017), SycN (COG6023), TyeA (COG6024), YlqH (COG2257), YopE (COG6025), YopH (COG5599), YopP (COG6026), YopR (COG6028), YopT (COG6029), YscB (COG6020), YscE (COG6019), YscG (COG6018), YscX (COG6022)
